Pathway: Taurine and hypotaurine metabolism - Cnuibacter physcomitrellae
KEGG pathway cphy00430
Organism: Cnuibacter physcomitrellae (Prokaryotes > Bacteria > Actinomycetota > Cnuibacter)
The steps and any description are KEGG's general ones. This genome's genes are matched to them by orthology.
Class: Metabolism > Metabolism of other amino acids

## Phosphate acetyltransferase-acetate kinase pathway, acetyl-CoA => acetate (module M00579, complete in this genome)
Step 1: Acetyl-CoA <=> Acetyl phosphate. Acetyl-CoA + Orthophosphate <=> CoA + Acetyl phosphate (R00230, EC 2.3.1.8). Catalysed by phosphate acetyltransferase: B5808_13710.
Step 2: Acetyl phosphate <=> Acetate. ATP + Acetate <=> ADP + Acetyl phosphate (R00315, EC 2.7.2.1). Catalysed by acetate kinase: B5808_13705.

## Further reactions
2-Oxoglutarate + Taurine => L-Glutamate + Sulfoacetaldehyde. Taurine + 2-Oxoglutarate <=> Sulfoacetaldehyde + L-Glutamate (R01684, EC 2.6.1.55). Catalysed by taurine---2-oxoglutarate transaminase: B5808_11900.
L-Alanine <=> Pyruvate. L-Alanine + NAD+ + H2O <=> Pyruvate + Ammonia + NADH + H+ (R00396, EC 1.4.1.1). Catalysed by alanine dehydrogenase: B5808_15685.

## Modules complete in this genome
Phosphate acetyltransferase-acetate kinase pathway, acetyl-CoA => acetate (M00579)
